MapMan bin: Vesicle trafficking > post-Golgi trafficking > target membrane fusion > membrane fusion complexes > Qb-type SNARE components > membrin-group component
Species: Citrus clementina
Database: MapMan bin assignment (PLAZA 5.0)
Identifier: 22.3.5.1.2.2
Parent bin: Vesicle trafficking > post-Golgi trafficking > target membrane fusion > membrane fusion complexes > Qb-type SNARE components

Genes assigned to this bin (1):
- LOC18047199 (membrin-11)
